Gut microbiome atlas model msp_0297: Benzoate degradation
Organism: Anaerotruncus sp. AT3 (metagenomic species pangenome msp_0297)
6 reactions.
The model file names no subsystems; reactions are grouped by the subsystem or pathway that their identifiers have in BiGG, VMH, KEGG or MetaCyc, so a group may be only a fragment of its pathway.

1. 4-Hydroxy-4-carboxymethyl-2-oxoglutarate pyruvate-lyase, EC 4.1.3.17
   4-Carboxy-4-hydroxy-2-oxoadipate → Pyruvate + Oxaloacetate  (cytosol)

2. 4-Hydroxy-4-methyl-2-oxoglutarate pyruvate-lyase, EC 4.1.3.17
   2 Pyruvate → Parapyruvate  (cytosol)

3. 4-hydroxybenzoate,NADPH:oxygen oxidoreductase (1-hydroxylating,, EC 1.14.13.64
   NADPH + O2 + 2 H+ + 4-Hydroxybenzoate → H2O + NADP + CO2 + Quinol  (cytosol)

4. (S)-3-Hydroxybutanoyl-CoA:NADP+ oxidoreductase, EC 1.1.1.157
   NADPH + H+ + Acetoacetyl-CoA → NADP + (S)-3-Hydroxybutyryl-CoA  (cytosol)

5. 4-Carboxymuconolactone carboxy-lyase, EC 4.1.1.44
   H+ + 4-Carboxymuconolactone ⇌ CO2 + 3-oxoadipate-enol-lactone  (cytosol)

6. 4-Carboxymethylbut-3-en-4-olide enol-lactonohydrolase, EC 3.1.1.24
   H2O + 3-oxoadipate-enol-lactone → H+ + 3-Oxoadipate  (cytosol)